# Protein translocation > endoplasmic reticulum > GET post-translational insertion system > component GET1

Organism: Ananas comosus
Source: MapMan bin assignment (PLAZA 5.0)

Genes assigned to this bin (1):
- LOC109728937 (tail-anchored protein insertion receptor WRB)

Identifier: 23.3.2.2
Parent bin: Protein translocation > endoplasmic reticulum > GET post-translational insertion system
